Urea cycle in Mucor circinelloides 1006PhL

Class: Nitrogen metabolism. Proteins placed by automatic annotation (unreviewed entries).

Sub-pathway: L-ornithine and urea from L-arginine
Step 1 of 1: arginase (EC 3.5.3.1). Genes: HMPREF1544_09419 (S2JVH8)
  L-arginine + H2O = urea + L-ornithine [RHEA:20569]
